One subsystem of EMBL GEMs Micromonospora chersina DSM 44151, a genome-scale metabolic model of Micromonospora chersina DSM 44151: 92 reactions and 21 genes.
The model file names no subsystems; reactions are grouped by the subsystem or pathway that their identifiers have in BiGG, VMH, KEGG or MetaCyc, so a group may be only a fragment of its pathway.

1. Acyl-(acyl carrier protein):phosphate acyltransferase (C12:0)
   Dodecanoyl-ACP (n-C12:0ACP) + H+ + Phosphate => Acyl carrier protein + Dodecanoly-phosphate (n-C12:0)  (cytosol)
   Genes: WP_091321904.1

2. Acyl-phosphate:glycerol-3-phosphate acyltransferase (C12:0)
   Dodecanoly-phosphate (n-C12:0) + Glycerol 3-phosphate => 1-dodecanoyl-sn-glycerol 3-phosphate + H+ + Phosphate  (cytosol)

3. 1-tetradecanoyl-sn-glycerol 3-phosphate O-acyltransferase (n-C12:0), EC 2.3.1.51
   1-dodecanoyl-sn-glycerol 3-phosphate + Dodecanoyl-ACP (n-C12:0ACP) => Acyl carrier protein + 1,2-didodecanoyl-sn-glycerol 3-phosphate  (cytosol)
   Genes: WP_091318558.1

4. CDP-diacylglycerol synthetase (n-C12:0), EC 2.7.7.41
   CTP + H+ + 1,2-didodecanoyl-sn-glycerol 3-phosphate => CDP-1,2-didodecanoylglycerol + Diphosphate  (cytosol)
   Genes: WP_091312190.1

5. Phosphatidylserine syntase (n-C12:0), EC 2.7.8.8
   CDP-1,2-didodecanoylglycerol + L-Serine => CMP + H+ + Phosphatidylserine (didodecanoyl, n-C12:0)  (cytosol)
   Genes: WP_091318174.1

6. Phosphatidylserine decarboxylase (n-C12:0), EC 4.1.1.65
   H+ + Phosphatidylserine (didodecanoyl, n-C12:0) => CO2 + Phosphatidylethanolamine (didodecanoyl, n-C12:0)  (cytosol)
   Genes: WP_091318177.1

7. Acyl-(acyl carrier protein):phosphate acyltransferase (C14:0)
   H+ + Myristoyl-ACP (n-C14:0ACP) + Phosphate => Acyl carrier protein + Tetradecanoyl-phosphate (n-C14:0)  (cytosol)
   Genes: WP_091321904.1

8. Acyl-phosphate:glycerol-3-phosphate acyltransferase (C14:0)
   Glycerol 3-phosphate + Tetradecanoyl-phosphate (n-C14:0) => 1-tetradecanoyl-sn-glycerol 3-phosphate + H+ + Phosphate  (cytosol)

9. 1-tetradecanoyl-sn-glycerol 3-phosphate O-acyltransferase (n-C14:0), EC 2.3.1.51
   1-tetradecanoyl-sn-glycerol 3-phosphate + Myristoyl-ACP (n-C14:0ACP) => Acyl carrier protein + 1,2-ditetradecanoyl-sn-glycerol 3-phosphate  (cytosol)
   Genes: WP_091318558.1

10. CDP-diacylglycerol synthetase (n-C14:0), EC 2.7.7.41
   CTP + H+ + 1,2-ditetradecanoyl-sn-glycerol 3-phosphate => CDP-1,2-ditetradecanoylglycerol + Diphosphate  (cytosol)
   Genes: WP_091312190.1

11. Phosphatidylserine syntase (n-C14:0)
   CDP-1,2-ditetradecanoylglycerol + L-Serine => CMP + H+ + Phosphatidylserine (ditetradecanoyl, n-C14:0)  (cytosol)
   Genes: WP_091318174.1

12. Phosphatidylserine decarboxylase (n-C14:0)
   H+ + Phosphatidylserine (ditetradecanoyl, n-C14:0) => CO2 + Phosphatidylethanolamine (ditetradecanoyl, n-C14:0)  (cytosol)
   Genes: WP_091318177.1

13. Acyl-(acyl carrier protein):phosphate acyltransferase (C14:1)
   H+ + Phosphate + Cis-tetradec-7-enoyl-[acyl-carrier protein] (n-C14:1) => Acyl carrier protein + Tetradecanoyl-phosphate (n-C14:1)  (cytosol)
   Genes: WP_091321904.1

14. Acyl-phosphate:glycerol-3-phosphate acyltransferase (C14:1)
   Glycerol 3-phosphate + Tetradecanoyl-phosphate (n-C14:1) => 1-tetradec-7-enoyl-sn-glycerol 3-phosphate + H+ + Phosphate  (cytosol)

15. 1-tetradec-7-enoyl-sn-glycerol 3-phosphate O-acyltransferase (n-C14:1), EC 2.3.1.51
   1-tetradec-7-enoyl-sn-glycerol 3-phosphate + Cis-tetradec-7-enoyl-[acyl-carrier protein] (n-C14:1) => Acyl carrier protein + 1,2-ditetradec-7-enoyl-sn-glycerol 3-phosphate  (cytosol)
   Genes: WP_091318558.1

16. CDP-diacylglycerol synthetase (n-C14:1), EC 2.7.7.41
   CTP + H+ + 1,2-ditetradec-7-enoyl-sn-glycerol 3-phosphate => CDP-1,2-ditetradec-7-enoylglycerol + Diphosphate  (cytosol)

17. Phosphatidylglycerol synthase (n-C14:1)
   CDP-1,2-ditetradec-7-enoylglycerol + Glycerol 3-phosphate => CMP + H+ + Phosphatidylglycerophosphate (ditetradec-7-enoyl, n-C14:1)  (cytosol)

18. Acyl-(acyl carrier protein):phosphate acyltransferase (C16:0)
   H+ + Palmitoyl-ACP (n-C16:0ACP) + Phosphate => Acyl carrier protein + Hexadecanoyl-phosphate (n-C16:0)  (cytosol)
   Genes: WP_091321904.1

19. Acyl-phosphate:glycerol-3-phosphate acyltransferase (C16:0)
   Glycerol 3-phosphate + Hexadecanoyl-phosphate (n-C16:0) => 1-hexadecanoyl-sn-glycerol 3-phosphate + H+ + Phosphate  (cytosol)

20. 1-hexadecanoyl-sn-glycerol 3-phosphate O-acyltransferase (n-C16:0), EC 2.3.1.51
   1-hexadecanoyl-sn-glycerol 3-phosphate + Palmitoyl-ACP (n-C16:0ACP) => Acyl carrier protein + 1,2-dihexadecanoyl-sn-glycerol 3-phosphate  (cytosol)
   Genes: WP_091318558.1 or WP_091320159.1 or WP_091322220.1

21. CDP-diacylglycerol synthetase (n-C16:0), EC 2.7.7.41
   CTP + H+ + 1,2-dihexadecanoyl-sn-glycerol 3-phosphate => CDP-1,2-dihexadecanoylglycerol + Diphosphate  (cytosol)
   Genes: WP_091312190.1 or WP_091312345.1

22. CDPPT160
   CDP-1,2-dihexadecanoylglycerol + Myo-Inositol => CMP + H+ + Phosphatidyl 1D myo inositol  (cytosol)
   Genes: WP_091310021.1

23. Phosphatidylglycerol synthase (n-C16:0), EC 2.7.8.5
   CDP-1,2-dihexadecanoylglycerol + Glycerol 3-phosphate => CMP + H+ + Phosphatidylglycerophosphate (dihexadecanoyl, n-C16:0)  (cytosol)
   Genes: WP_091306882.1 or WP_091312078.1

24. Phosphatidylserine syntase (n-C16:0), EC 2.7.8.8
   CDP-1,2-dihexadecanoylglycerol + L-Serine => CMP + H+ + Phosphatidylserine (dihexadecanoyl, n-C16:0)  (cytosol)
   Genes: WP_091318174.1

25. Phosphatidylserine decarboxylase (n-C16:0), EC 4.1.1.65
   H+ + Phosphatidylserine (dihexadecanoyl, n-C16:0) => CO2 + Phosphatidylethanolamine (dihexadecanoyl, n-C16:0)  (cytosol)
   Genes: WP_091318177.1

26. Phosphatidate phosphatase (n-C16:0), EC 3.1.3.4
   H2O + 1,2-dihexadecanoyl-sn-glycerol 3-phosphate => 1,2-Diacyl-sn-glycerol (dihexadecanoyl, n-C16:0) + Phosphate  (cytosol)
   Genes: WP_091310810.1

27. Diacylglycerol kinase (n-C16:0), EC 2.7.1.107
   1,2-Diacyl-sn-glycerol (dihexadecanoyl, n-C16:0) + ATP => ADP + H+ + 1,2-dihexadecanoyl-sn-glycerol 3-phosphate  (cytosol)
   Genes: WP_091318503.1

28. Acyl-(acyl carrier protein):phosphate acyltransferase (C16:1)
   H+ + Cis-hexadec-9-enoyl-[acyl-carrier protein] (n-C16:1) + Phosphate => Acyl carrier protein + Hexadecanoyl-phosphate (n-C16:1)  (cytosol)
   Genes: WP_091321904.1

29. Acyl-phosphate:glycerol-3-phosphate acyltransferase (C16:1)
   Glycerol 3-phosphate + Hexadecanoyl-phosphate (n-C16:1) => 1-hexadec-9-enoyl-sn-glycerol 3-phosphate + H+ + Phosphate  (cytosol)

30. 1-hexadec-7-enoyl-sn-glycerol 3-phosphate O-acyltransferase (n-C16:1), EC 2.3.1.51
   1-hexadec-9-enoyl-sn-glycerol 3-phosphate + Cis-hexadec-9-enoyl-[acyl-carrier protein] (n-C16:1) => Acyl carrier protein + 1,2-dihexadec-9-enoyl-sn-glycerol 3-phosphate  (cytosol)
   Genes: WP_091318558.1 or WP_091322220.1

31. CDP-diacylglycerol synthetase (n-C16:1), EC 2.7.7.41
   CTP + H+ + 1,2-dihexadec-9-enoyl-sn-glycerol 3-phosphate => CDP-1,2-dihexadec-9-enoylglycerol + Diphosphate  (cytosol)
   Genes: WP_091312190.1

32. Phosphatidylserine syntase (n-C16:1), EC 2.7.8.8
   CDP-1,2-dihexadec-9-enoylglycerol + L-Serine => CMP + H+ + Phosphatidylserine (dihexadec-9-enoyl, n-C16:1)  (cytosol)
   Genes: WP_091318174.1

33. Phosphatidylserine decarboxylase (n-C16:1), EC 4.1.1.65
   H+ + Phosphatidylserine (dihexadec-9-enoyl, n-C16:1) => CO2 + Phosphatidylethanolamine (dihexadec-9enoyl, n-C16:1)  (cytosol)
   Genes: WP_091318177.1

34. Acyl-(acyl carrier protein):phosphate acyltransferase (C18:0)
   H+ + Octadecanoyl-ACP (n-C18:0ACP) + Phosphate => Acyl carrier protein + Octadecanoyl-phosphate (n-C18:0)  (cytosol)
   Genes: WP_091321904.1

35. Acyl-phosphate:glycerol-3-phosphate acyltransferase (C18:0)
   Glycerol 3-phosphate + Octadecanoyl-phosphate (n-C18:0) => 1-octadecanoyl-sn-glycerol 3-phosphate + H+ + Phosphate  (cytosol)

36. 1-octadecanoyl-sn-glycerol 3-phosphate O-acyltransferase (n-C18:0), EC 2.3.1.51
   1-octadecanoyl-sn-glycerol 3-phosphate + Octadecanoyl-ACP (n-C18:0ACP) => Acyl carrier protein + 1,2-dioctadecanoyl-sn-glycerol 3-phosphate  (cytosol)
   Genes: WP_091318558.1 or WP_091322220.1

37. CDP-diacylglycerol synthetase (n-C18:0), EC 2.7.7.41
   CTP + H+ + 1,2-dioctadecanoyl-sn-glycerol 3-phosphate => CDP-1,2-dioctadecanoylglycerol + Diphosphate  (cytosol)
   Genes: WP_091312190.1

38. Phosphatidylserine syntase (n-C18:0), EC 2.7.8.8
   CDP-1,2-dioctadecanoylglycerol + L-Serine => CMP + H+ + Phosphatidylserine (dioctadecanoyl, n-C18:0)  (cytosol)
   Genes: WP_091318174.1

39. Phosphatidylserine decarboxylase (n-C18:0), EC 4.1.1.65
   H+ + Phosphatidylserine (dioctadecanoyl, n-C18:0) => CO2 + Phosphatidylethanolamine (dioctadecanoyl, n-C18:0)  (cytosol)
   Genes: WP_091318177.1

40. Acyl-(acyl carrier protein):phosphate acyltransferase (C18:1)
   H+ + Cis-octadec-11-enoyl-[acyl-carrier protein] (n-C18:1) + Phosphate => Acyl carrier protein + Octadecanoyl-phosphate (n-C18:1)  (cytosol)
   Genes: WP_091321904.1

41. Acyl-phosphate:glycerol-3-phosphate acyltransferase (C18:1)
   Glycerol 3-phosphate + Octadecanoyl-phosphate (n-C18:1) => 1-octadec-11-enoyl-sn-glycerol 3-phosphate + H+ + Phosphate  (cytosol)

42. 1-octadec-7-enoyl-sn-glycerol 3-phosphate O-acyltransferase (n-C18:1), EC 2.3.1.51
   1-octadec-11-enoyl-sn-glycerol 3-phosphate + Cis-octadec-11-enoyl-[acyl-carrier protein] (n-C18:1) => Acyl carrier protein + 1,2-dioctadec-11-enoyl-sn-glycerol 3-phosphate  (cytosol)
   Genes: WP_091318558.1 or WP_091322220.1

43. CDP-diacylglycerol synthetase (n-C18:1), EC 2.7.7.41
   CTP + H+ + 1,2-dioctadec-11-enoyl-sn-glycerol 3-phosphate => CDP-1,2-dioctadec-11-enoylglycerol + Diphosphate  (cytosol)
   Genes: WP_091312190.1

44. Phosphatidylserine syntase (n-C18:1), EC 2.7.8.8
   CDP-1,2-dioctadec-11-enoylglycerol + L-Serine => CMP + H+ + Phosphatidylserine (dioctadec-11-enoyl, n-C18:1)  (cytosol)
   Genes: WP_091318174.1

45. Phosphatidylserine decarboxylase (n-C18:1), EC 4.1.1.65
   H+ + Phosphatidylserine (dioctadec-11-enoyl, n-C18:1) => CO2 + Phosphatidylethanolamine (dioctadec-11-enoyl, n-C18:1)  (cytosol)
   Genes: WP_091318177.1

46. Diacylglycerol kinase (n-C12:0)
   1,2-Diacyl-sn-glycerol (didodecanoyl, n-C12:0) + ATP => ADP + H+ + 1,2-didodecanoyl-sn-glycerol 3-phosphate  (cytosol)
   Genes: WP_091318503.1

47. Diacylglycerol kinase (n-C14:0)
   1,2-Diacyl-sn-glycerol (ditetradecanoyl, n-C14:0) + ATP => ADP + H+ + 1,2-ditetradecanoyl-sn-glycerol 3-phosphate  (cytosol)
   Genes: WP_091318503.1

48. Diacylglycerol kinase (n-C16:1)
   1,2-Diacyl-sn-glycerol (dihexadec-9-enoyl, n-C16:1) + ATP => ADP + H+ + 1,2-dihexadec-9-enoyl-sn-glycerol 3-phosphate  (cytosol)
   Genes: WP_091318503.1

49. Lysophospholipase L2 (2-acylglycerophosphoethanolamine, n-C12:0)
   2-Acyl-sn-glycero-3-phosphoethanolamine (n-C12:0) + H2O => Dodecanoate (n-C12:0) + Sn-Glycero-3-phosphoethanolamine + H+  (cytosol)

50. 2-acyl-glycerophospho-ethanolamine acyltransferase (n-C12:0)
   2-Acyl-sn-glycero-3-phosphoethanolamine (n-C12:0) + ATP + Dodecanoate (n-C12:0) => AMP + Phosphatidylethanolamine (didodecanoyl, n-C12:0) + Diphosphate  (cytosol)
   Genes: WP_091321869.1

51. 2-acyl-glycerophospho-glycerol acyltransferase (n-C12:0)
   2-Acyl-sn-glycero-3-phosphoglycerol (n-C12:0) + ATP + Dodecanoate (n-C12:0) => AMP + Phosphatidylglycerol (didodecanoyl, n-C12:0) + Diphosphate  (cytosol)
   Genes: WP_091321869.1

52. Glycerophosphodiester phosphodiesterase (Glycerophosphoethanolamine), EC 3.1.4.46
   Sn-Glycero-3-phosphoethanolamine + H2O => Ethanolamine + Glycerol 3-phosphate + H+  (cytosol)
   Genes: WP_091307048.1 or WP_091307440.1 or ACQPZN_RS31420 or WP_091317732.1

53. Glycerol-3-phosphate dehydrogenase (NAD), EC 1.1.1.94
   Glycerol 3-phosphate + NAD+ <=> Dihydroxyacetone phosphate + H+ + NADH  (cytosol)
   Genes: ACQPZN_RS06770 or WP_091322202.1

54. Lysophospholipase L2 (2-acylglycerophosphoethanolamine, n-C14:0)
   2-Acyl-sn-glycero-3-phosphoethanolamine (n-C14:0) + H2O => Sn-Glycero-3-phosphoethanolamine + H+ + Tetradecanoate (n-C14:0)  (cytosol)

55. 2-acyl-glycerophospho-ethanolamine acyltransferase (n-C14:0)
   2-Acyl-sn-glycero-3-phosphoethanolamine (n-C14:0) + ATP + Tetradecanoate (n-C14:0) => AMP + Phosphatidylethanolamine (ditetradecanoyl, n-C14:0) + Diphosphate  (cytosol)
   Genes: WP_091321869.1

56. 2-acyl-glycerophospho-glycerol acyltransferase (n-C14:0)
   2-Acyl-sn-glycero-3-phosphoglycerol (n-C14:0) + ATP + Tetradecanoate (n-C14:0) => AMP + Phosphatidylglycerol (ditetradecanoyl, n-C14:0) + Diphosphate  (cytosol)
   Genes: WP_091321869.1

57. Lysophospholipase L2 (2-acylglycerophosphoethanolamine, n-C16:0), EC 3.1.1.5
   2-Acyl-sn-glycero-3-phosphoethanolamine (n-C16:0) + H2O => Sn-Glycero-3-phosphoethanolamine + H+ + Hexadecanoate (n-C16:0)  (cytosol)
   Genes: WP_091322322.1

58. 2-acyl-glycerophospho-ethanolamine acyltransferase (n-C16:0), EC 2.3.1.40
   2-Acyl-sn-glycero-3-phosphoethanolamine (n-C16:0) + ATP + Hexadecanoate (n-C16:0) => AMP + Phosphatidylethanolamine (dihexadecanoyl, n-C16:0) + Diphosphate  (cytosol)
   Genes: WP_091321869.1

59. 2-acyl-glycerophospho-glycerol acyltransferase (n-C16:0)
   2-Acyl-sn-glycero-3-phosphoglycerol (n-C16:0) + ATP + Hexadecanoate (n-C16:0) => AMP + Phosphatidylglycerol (dihexadecanoyl, n-C16:0) + Diphosphate  (cytosol)
   Genes: WP_091321869.1

60. Lysophospholipase L2 (2-acylglycerophosphoethanolamine, n-C16:1)
   2-Acyl-sn-glycero-3-phosphoethanolamine (n-C16:1) + H2O => Sn-Glycero-3-phosphoethanolamine + H+ + Hexadecenoate (n-C16:1)  (cytosol)

61. 2-acyl-glycerophospho-ethanolamine acyltransferase (n-C16:1)
   2-Acyl-sn-glycero-3-phosphoethanolamine (n-C16:1) + ATP + Hexadecenoate (n-C16:1) => AMP + Phosphatidylethanolamine (dihexadec-9enoyl, n-C16:1) + Diphosphate  (cytosol)
   Genes: WP_091321869.1

62. Lysophospholipase L2 (2-acylglycerophosphoethanolamine, n-C18:0), EC 3.1.1.5
   2-Acyl-sn-glycero-3-phosphoethanolamine (n-C18:0) + H2O => Sn-Glycero-3-phosphoethanolamine + H+ + Octadecanoate (n-C18:0)  (cytosol)
   Genes: WP_091322322.1

63. 2-acyl-glycerophospho-ethanolamine acyltransferase (n-C18:0), EC 2.3.1.40
   2-Acyl-sn-glycero-3-phosphoethanolamine (n-C18:0) + ATP + Octadecanoate (n-C18:0) => AMP + Phosphatidylethanolamine (dioctadecanoyl, n-C18:0) + Diphosphate  (cytosol)
   Genes: WP_091321869.1

64. 2-acyl-glycerophospho-glycerol acyltransferase (n-C18:0)
   2-Acyl-sn-glycero-3-phosphoglycerol (n-C18:0) + ATP + Octadecanoate (n-C18:0) => AMP + Phosphatidylglycerol (dioctadecanoyl, n-C18:0) + Diphosphate  (cytosol)
   Genes: WP_091321869.1

65. Lysophospholipase L2 (2-acylglycerophosphoethanolamine, n-C18:1)
   2-Acyl-sn-glycero-3-phosphoethanolamine (n-C18:1) + H2O => Sn-Glycero-3-phosphoethanolamine + H+ + Octadecenoate (n-C18:1)  (cytosol)

66. 2-acyl-glycerophospho-ethanolamine acyltransferase (n-C18:1)
   2-Acyl-sn-glycero-3-phosphoethanolamine (n-C18:1) + ATP + Octadecenoate (n-C18:1) => AMP + Phosphatidylethanolamine (dioctadec-11-enoyl, n-C18:1) + Diphosphate  (cytosol)
   Genes: WP_091321869.1

67. 2-acyl-glycerophospho-glycerol acyltransferase (n-C18:1)
   2-Acyl-sn-glycero-3-phosphoglycerol (n-C18:1) + ATP + Octadecenoate (n-C18:1) => AMP + Phosphatidylglycerol (dioctadec-11-enoyl, n-C18:1) + Diphosphate  (cytosol)
   Genes: WP_091321869.1

68. Lysophospholipase L2 (2-acylglycerophosphoglycerol, n-C14:1)
   2-Acyl-sn-glycero-3-phosphoglycerol (n-C14:1) + H2O => Glycerophosphoglycerol + H+ + Tetradecenoate (n-C14:1)  (cytosol)

69. Glycerophosphodiester phosphodiesterase (Glycerophosphoglycerol), EC 3.1.4.46
   Glycerophosphoglycerol + H2O => Glycerol + Glycerol 3-phosphate + H+  (cytosol)
   Genes: WP_091307440.1

70. 2-acyl-glycerophospho-ethanolamine acyltransferase (n-C14:1)
   2-Acyl-sn-glycero-3-phosphoethanolamine (n-C14:1) + ATP + Tetradecenoate (n-C14:1) => AMP + Phosphatidylethanolamine (ditetradec-7-enoyl, n-C14:1) + Diphosphate  (cytosol)
   Genes: WP_091321869.1

71. 2-acyl-glycerophospho-glycerol acyltransferase (n-C14:1)
   2-Acyl-sn-glycero-3-phosphoglycerol (n-C14:1) + ATP + Tetradecenoate (n-C14:1) => AMP + Phosphatidylglycerol (ditetradec-7-enoyl, n-C14:1) + Diphosphate  (cytosol)
   Genes: WP_091321869.1

72. Phosphatidate phosphatase (periplasmic, n-C12:0)
   H2O + 1,2-didodecanoyl-sn-glycerol 3-phosphate => 1,2-Diacyl-sn-glycerol (didodecanoyl, n-C12:0) + Phosphate  (periplasm)

73. Phosphatidate phosphatase (periplasmic, n-C14:0)
   H2O + 1,2-ditetradecanoyl-sn-glycerol 3-phosphate => 1,2-Diacyl-sn-glycerol (ditetradecanoyl, n-C14:0) + Phosphate  (periplasm)

74. Phosphatidate phosphatase (periplasmic, n-C16:1)
   H2O + 1,2-dihexadec-9-enoyl-sn-glycerol 3-phosphate => 1,2-Diacyl-sn-glycerol (dihexadec-9-enoyl, n-C16:1) + Phosphate  (periplasm)

75. Phosphatidylglycerol phosphate phosphatase (periplasm, n-C14:1)
   H2O + Phosphatidylglycerophosphate (ditetradec-7-enoyl, n-C14:1) => Phosphatidylglycerol (ditetradec-7-enoyl, n-C14:1) + Phosphate  (periplasm)

76. Phospholipase A1 (phosphatidylglycerol, n-C14:1) (periplasm)
   H2O + Phosphatidylglycerol (ditetradec-7-enoyl, n-C14:1) => 2-Acyl-sn-glycero-3-phosphoglycerol (n-C14:1) + H+ + Tetradecenoate (n-C14:1)  (periplasm)

77. Phosphatidylglycerol phosphate phosphatase (periplasm, n-C16:0), EC 3.1.3.27
   H2O + Phosphatidylglycerophosphate (dihexadecanoyl, n-C16:0) => Phosphatidylglycerol (dihexadecanoyl, n-C16:0) + Phosphate  (periplasm)

78. Cardiolipin synthase (periplasmic, n-C16:0)
   2 Phosphatidylglycerol (dihexadecanoyl, n-C16:0) <=> Cardiolipin (tetrahexadecanoyl, n-C16:0) + Glycerol  (periplasm)

79. Cardiolipin hydrolase (periplasm, n-C16:0)
   Cardiolipin (tetrahexadecanoyl, n-C16:0) + H2O => H+ + 1,2-dihexadecanoyl-sn-glycerol 3-phosphate + Phosphatidylglycerol (dihexadecanoyl, n-C16:0)  (periplasm)

80. Phosphatidate phosphatase (periplasmic, n-C16:0), EC 3.1.3.4
   H2O + 1,2-dihexadecanoyl-sn-glycerol 3-phosphate => 1,2-Diacyl-sn-glycerol (dihexadecanoyl, n-C16:0) + Phosphate  (periplasm)

81. Phospholipase A1 (phosphatidylglycerol, n-C16:0) (periplasm)
   H2O + Phosphatidylglycerol (dihexadecanoyl, n-C16:0) => 2-Acyl-sn-glycero-3-phosphoglycerol (n-C16:0) + H+ + Hexadecanoate (n-C16:0)  (periplasm)

82. Phospholipase A1 (phosphatidylethanolamine, n-C12:0) (periplasm)
   H2O + Phosphatidylethanolamine (didodecanoyl, n-C12:0) => 2-Acyl-sn-glycero-3-phosphoethanolamine (n-C12:0) + Dodecanoate (n-C12:0) + H+  (periplasm)

83. Phospholipase A1 (phosphatidylethanolamine, n-C14:0) (periplasm)
   H2O + Phosphatidylethanolamine (ditetradecanoyl, n-C14:0) => 2-Acyl-sn-glycero-3-phosphoethanolamine (n-C14:0) + H+ + Tetradecanoate (n-C14:0)  (periplasm)

84. Phospholipase A1 (phosphatidylethanolamine, n-C14:1) (periplasm)
   H2O + Phosphatidylethanolamine (ditetradec-7-enoyl, n-C14:1) => 2-Acyl-sn-glycero-3-phosphoethanolamine (n-C14:1) + H+ + Tetradecenoate (n-C14:1)  (periplasm)

85. Phospholipase A1 (phosphatidylethanolamine, n-C16:0) (periplasm), EC 3.1.1.32
   H2O + Phosphatidylethanolamine (dihexadecanoyl, n-C16:0) => 2-Acyl-sn-glycero-3-phosphoethanolamine (n-C16:0) + H+ + Hexadecanoate (n-C16:0)  (periplasm)

86. Phospholipase A1 (phosphatidylethanolamine, n-C16:1) (periplasm)
   H2O + Phosphatidylethanolamine (dihexadec-9enoyl, n-C16:1) => 2-Acyl-sn-glycero-3-phosphoethanolamine (n-C16:1) + H+ + Hexadecenoate (n-C16:1)  (periplasm)

87. Phospholipase A1 (phosphatidylethanolamine, n-C18:0) (periplasm), EC 3.1.1.32
   H2O + Phosphatidylethanolamine (dioctadecanoyl, n-C18:0) => 2-Acyl-sn-glycero-3-phosphoethanolamine (n-C18:0) + H+ + Octadecanoate (n-C18:0)  (periplasm)

88. Phospholipase A1 (phosphatidylethanolamine, n-C18:1) (periplasm)
   H2O + Phosphatidylethanolamine (dioctadec-11-enoyl, n-C18:1) => 2-Acyl-sn-glycero-3-phosphoethanolamine (n-C18:1) + H+ + Octadecenoate (n-C18:1)  (periplasm)

89. Phospholipase A1 (phosphatidylglycerol, n-C12:0) (periplasm)
   H2O + Phosphatidylglycerol (didodecanoyl, n-C12:0) => 2-Acyl-sn-glycero-3-phosphoglycerol (n-C12:0) + Dodecanoate (n-C12:0) + H+  (periplasm)

90. Phospholipase A1 (phosphatidylglycerol, n-C14:0) (periplasm)
   H2O + Phosphatidylglycerol (ditetradecanoyl, n-C14:0) => 2-Acyl-sn-glycero-3-phosphoglycerol (n-C14:0) + H+ + Tetradecanoate (n-C14:0)  (periplasm)

91. Phospholipase A1 (phosphatidylglycerol, n-C18:0) (periplasm)
   H2O + Phosphatidylglycerol (dioctadecanoyl, n-C18:0) => 2-Acyl-sn-glycero-3-phosphoglycerol (n-C18:0) + H+ + Octadecanoate (n-C18:0)  (periplasm)

92. Phospholipase A1 (phosphatidylglycerol, n-C18:1) (periplasm)
   H2O + Phosphatidylglycerol (dioctadec-11-enoyl, n-C18:1) => 2-Acyl-sn-glycero-3-phosphoglycerol (n-C18:1) + H+ + Octadecenoate (n-C18:1)  (periplasm)

Genes: WP_091321869.1, WP_091321904.1, WP_091318558.1, WP_091320159.1, WP_091322220.1, WP_091310021.1, WP_091318503.1, WP_091312190.1, WP_091312345.1, ACQPZN_RS06770, WP_091322202.1, WP_091307048.1, WP_091307440.1, ACQPZN_RS31420, WP_091317732.1, WP_091322322.1, WP_091310810.1, WP_091306882.1, WP_091312078.1, WP_091318177.1, WP_091318174.1

Subsystem: Glycerophospholipid metabolism